UDP-alpha-D-glucuronate biosynthesis in Kribbella shirazensis

Class: Nucleotide-sugar biosynthesis. Proteins placed by automatic annotation (unreviewed entries).

Sub-pathway: UDP-alpha-D-glucuronate from UDP-alpha-D-glucose
Step 1 of 1: UDP-glucose 6-dehydrogenase (EC 1.1.1.22). Genes: BJY22_006362 (A0A7X5VG54), BJY22_007886 (A0A7X5VJ32)
  UDP-alpha-D-glucose + 2 NAD(+) + H2O = UDP-alpha-D-glucuronate + 2 NADH + 3 H(+) [RHEA:23596]
